Glutathione metabolism - Acidianus sp. HS-5
KEGG pathway acih00480
Organism: Acidianus sp. HS-5 (Prokaryotes > Archaea > Thermoproteota > Acidianus)
Projected from a reference pathway through KEGG orthologs, so not all of it need apply to this organism.
Class: Metabolism > Metabolism of other amino acids

Reactions
  Glutathione => Cys-Gly + L-Glutamate. Glutathione + H2O <=> Cys-Gly + L-Glutamate (R00494, EC 3.4.19.13). Catalysed by gamma-glutamyltranspeptidase / glutathione hydrolase: HS5_24750.
  Cys-Gly => Glycine + L-Cysteine. Cys-Gly + H2O <=> L-Cysteine + Glycine (R00899, EC 3.4.11.2). Catalysed by aminopeptidase N: HS5_07290.
  Glutathione + L-Amino acid => (5-L-Glutamyl)-L-amino acid + Cys-Gly. Glutathione + L-Amino acid <=> Cys-Gly + (5-L-Glutamyl)-L-amino acid (R01262, EC 2.3.2.2). Catalysed by gamma-glutamyltranspeptidase / glutathione hydrolase: HS5_24750.
  R-S-Glutathione => R-S-Cysteinylglycine + L-Glutamate. R-S-Glutathione + H2O <=> R-S-Cysteinylglycine + L-Glutamate (R03916, EC 2.3.2.2). Catalysed by gamma-glutamyltranspeptidase / glutathione hydrolase: HS5_24750.
  R-S-Cysteinylglycine => S-Substituted L-cysteine + Glycine. R-S-Cysteinylglycine + H2O <=> S-Substituted L-cysteine + Glycine (R04951, EC 3.4.11.2). Catalysed by aminopeptidase N: HS5_07290.
  NADP+ => NADPH. Isocitrate + NADP+ <=> 2-Oxoglutarate + CO2 + NADPH + H+ (R00267, EC 1.1.1.42). Catalysed by isocitrate dehydrogenase: HS5_12550.
  Putrescine => Spermidine. S-Adenosylmethioninamine + Putrescine <=> 5'-Methylthioadenosine + Spermidine (R01920, EC 2.5.1.16). Catalysed by spermidine synthase: HS5_21880.
  Cadaverine => Aminopropylcadaverine. S-Adenosylmethioninamine + Cadaverine <=> 5'-Methylthioadenosine + Aminopropylcadaverine (R08359, EC 2.5.1.16). Catalysed by spermidine synthase: HS5_21880.
